Organism: Prasinoderma coloniale
Source: MapMan bin assignment (PLAZA 5.0)

MICOS complex (1):
PRCOL_00006286

MapMan bin: Lipid metabolism > glycerolipid biosynthesis > phosphatidylethanolamine > mitochondrial phosphatidylserine decarboxylation pathway > membrane juxtaposition-dependent route
Identifier: 5.2.4.3.2
Parent bin: Lipid metabolism > glycerolipid biosynthesis > phosphatidylethanolamine > mitochondrial phosphatidylserine decarboxylation pathway
Child terms with annotated genes: Lipid metabolism > glycerolipid biosynthesis > phosphatidylethanolamine > mitochondrial phosphatidylserine decarboxylation pathway > membrane juxtaposition-dependent route > MICOS complex (1)
